Cysteine and methionine metabolism in Bhargavaea massiliensis
Subsystem of 2697500.4 (emmamglass/ProbioticsAndWomensHealth), a genome-scale metabolic model of Bhargavaea massiliensis. It holds 32 reactions and 36 genes.
The model file names no subsystems; reactions are grouped by the subsystem or pathway that their identifiers have in BiGG, VMH, KEGG or MetaCyc, so a group may be only a fragment of its pathway.
Identifiers like spsy:AZE41_14690 are KEGG genes, often of other species, which seem to stand in for this genome's matching genes.

reaction | equation | compartment | EC | gene rule | PMID
L-Cystine L-Cysteine-Lyase (Deaminating) | L-Cystine + H2O <-> Thiocysteine + NH3 + Pyruvate | cytosol | 4.4.1.1, 4.4.1.8 | spsy:AZE41_14690 or fno:Fnod_0217 or rst:ATY39_01120 | -
3-Mercaptopyruvate:cyanide sulfurtransferase | Sulfite + Mercaptopyruvate <-> Pyruvate + H2S2O3 | cytosol | 2.8.1.2 | spsy:AZE41_13280 | -
(R)-2-hydroxyacid:NAD+ oxidoreductase | (2R)-3-Sulfolactate + NAD <-> 3-Sulfopyruvate + NADH + H+ | cytosol | 1.1.1.272, 1.1.1.337 | baco:OXB_3266 | -
L-Cysteate:2-oxoglutarate aminotransferase | L-Cysteate + 2-Oxoglutarate <-> L-Glutamate + 3-Sulfopyruvate | cytosol | 2.6.1.1 | baco:OXB_2369 | -
3-Sulfino-L-Alanine:2-Oxoglutarate Aminotransferase | 3-Sulfinoalanine + 2-Oxoglutarate <-> 3-Sulfinopyruvate + L-Glutamate | cytosol | 2.6.1.1 | baco:OXB_2369 | -
CGT | Mercaptopyruvate + L-Glutamate <-> 2-Oxoglutarate + L-Cysteine | cytosol | 2.6.1.1, 2.6.1.3 | baco:OXB_2369 | -
2-keto-4-methylthiobutyrate transamination | 4-methylthio 2-oxobutyrate + L-Glutamate <-> 2-Oxoglutarate + L-Methionine | cytosol | 2.6.1.5, 2.6.1.57 | mdv:C5Q96_00430 | -
L-methionine:oxidized-thioredoxin S-oxidoreductase | H2O + L-Methionine + trdox <-> L-Methionine S-oxide + trdrd | cytosol | 1.8.4.13, 1.8.4.14 | play:DNR44_014240 | -
Methionine Adenosyltransferase | H2O + ATP + L-Methionine -> Phosphate + PPi + S-Adenosyl-L-methionine + H+ | cytosol | 2.5.1.6 | baco:OXB_0001 | -
DNA (cytosine-5-)-methyltransferase | DNA cytosine + S-Adenosyl-L-methionine <-> DNA 5-methylcytosine + S-Adenosyl-homocysteine + H+ | cytosol | 2.1.1.37 | ank:AnaeK_3948 or cfc:CFLV_04935 | -
S-Adenosyl-L-homocysteine homocysteinylribohydrolase | H2O + S-Adenosyl-homocysteine <-> S-Ribosylhomocysteine + Adenine | cytosol | 3.2.2.9 | panc:E2636_06740 | -
5'-methylthioadenosine nucleosidase | H2O + 5-Methylthioadenosine <-> 5-Methylthio-D-ribose + Adenine | cytosol | 3.2.2.16, 3.2.2.9 | panc:E2636_06740 | -
S-Methyl-5'-Thioadenosine:Phosphate S-Methyl-5-Thio-Alpha-D-Ribosyl-Transferase | methylthioribose-1-phosphate + Adenine -> Phosphate + 5-Methylthioadenosine | cytosol | 2.4.2.28 | tmr:Tmar_1098 | -
Putrescine Aminopropyltransferase | Putrescine + S-Adenosylmethioninamine <-> 5-Methylthioadenosine + Spermidine + H+ | cytosol | 2.5.1.16 | pmar:B0X71_15265 | -
S-Adenosylmethioninamine:Spermidine 3-Aminopropyltransferase | Spermine + H+ + 5-Methylthioadenosine <-> Spermidine + S-Adenosylmethioninamine | cytosol | 2.5.1.16, 2.5.1.22 | pmar:B0X71_15265 | -
S-(5-deoxy-D-ribos-5-yl)-L-homocysteine homocysteine-lyase[(4S)-4,5-dihydroxypentan-2,3-dione-forming] | S-Ribosylhomocysteine -> N-(3-Oxododecanoyl)homoserine lactone + Homocysteine | cytosol | 4.4.1.21 | pbd:PBOR_07290 | -
5-Methyltetrahydropteroyltriglutamate---Homocysteine S-Methyltransferase | Homocysteine + 5-Methyltetrahydropteroyltri-L-glutamate -> L-Methionine + Tetrahydropteroyltri-L-glutamate | cytosol | 2.1.1.14 | psyh:D0S48_09830 | -
5-Methyltetrahydrofolate:L-homocysteine S-methyltransferase | Homocysteine + 5-Methyltetrahydrofolate <-> L-Methionine + Tetrahydrofolate | cytosol | 2.1.1.13 | baco:OXB_0746 or daa:AKL17_2636 | -
L-Methionine methanethiol-lyase (deaminating) | H2O + L-Methionine -> MTTL + NH3 + 2-Oxobutyrate | cytosol | 4.4.1.11 | spsy:AZE41_07545 or pmos:O165_028455 | -
ADENOSYLHOMOCYSTEINASE-RXN | H2O + S-Adenosyl-homocysteine <-> Homocysteine + Adenosine | cytosol | 3.3.1.1 | mhk:DFR87_06755 | -
Adenosylmethionine Decarboxylase | S-Adenosyl-L-methionine + H+ -> CO2 + S-Adenosylmethioninamine | cytosol | 4.1.1.50 | pana:BBH88_14285 | -
L-Cysteine Hydrogen-Sulfide-Lyase (Deaminating; Pyruvate-Forming) | H2O + L-Cysteine -> H2S + NH3 + Pyruvate + H+ | cytosol | 4.1.99.1, 4.4.1.1, 4.4.1.28 | spsy:AZE41_14690 or fno:Fnod_0217 or rst:ATY39_01120 | -
Cysteine Synthase | H2S + O-Acetyl-L-serine -> Acetate + L-Cysteine | cytosol | 2.5.1.47, 2.5.1.65 | cml:BN424_58 or acel:acsn021_34500 or gmc:GY4MC1_1621 or baco:OXB_1046 | -
O-Acetyl-L-Homoserine Succinate-Lyase (Adding Cysteine) | O-Acetyl-L-homoserine + L-Cysteine -> Acetate + H+ + Cystathionine | cytosol | 2.5.1.48 | lao:AOX59_08380 or play:DNR44_017150 | -
O-Succinylhomoserine (Thiol)-Lyase | L-Cysteine + O-Succinyl-L-homoserine -> Succinate + H+ + (2R)-2-azaniumyl-4-{[(2R)-2-azaniumyl-2-carboxylatoethyl]sulfanyl}butanoate | cytosol | 2.5.1.48, 4.2.99.9 | lao:AOX59_08380 or play:DNR44_017150 | -
Beta-cystathionase | (2R)-2-azaniumyl-4-{[(2R)-2-azaniumyl-2-carboxylatoethyl]sulfanyl}butanoate + H2O -> NH3 + Pyruvate + Homocysteine | cytosol | 4.4.1.8 | spsy:AZE41_14690 or fno:Fnod_0217 | -
O-Acetyl-L-Homoserine:Hydrogen Sulfide S-(3-Amino-3-Carboxypropyl)Transferase | H2S + O-Acetyl-L-homoserine -> Acetate + Homocysteine | cytosol | 2.5.1.49, 4.2.99.10 | spsy:AZE41_20705 | -
L-Serine hydro-lyase (deaminating) | L-Serine <-> Dehydroalanine + H2O | cytosol | 4.3.1.17 | spae:E2C16_08815 or spsy:AZE41_15720 | -
Serine Acetyltransferase | Acetyl-CoA + L-Serine <-> CoA + O-Acetyl-L-serine | cytosol | 2.3.1.30 | spae:E2C16_14135 or vin:AKJ08_1053 | -
Homoserine O-Succinyltransferase | Succinyl-CoA + L-Homoserine -> CoA + O-Succinyl-L-homoserine | cytosol | 2.3.1.46 | spsy:AZE41_06495 or ssyi:EKG83_28255 or mvn:Mevan_0172 | -
METBALT-RXN | O-Succinyl-L-homoserine + H2O -> NH3 + Succinate + H+ + 2-Oxobutyrate | cytosol | 2.5.1.48, 4.3.1.- | lao:AOX59_08380 or play:DNR44_017150 | -
Acetyl-CoA:L-homoserine O-acetyltransferase | Acetyl-CoA + L-Homoserine -> CoA + O-Acetyl-L-homoserine | cytosol | 2.3.1.31 | spsy:AZE41_06495 or ssyi:EKG83_28255 or mvn:Mevan_0172 | -

Genes: psyh:D0S48_09830, spsy:AZE41_14690, fno:Fnod_0217, rst:ATY39_01120, baco:OXB_3266, cml:BN424_58, acel:acsn021_34500, gmc:GY4MC1_1621, baco:OXB_1046, baco:OXB_2369, play:DNR44_014240, ank:AnaeK_3948, cfc:CFLV_04935, spae:E2C16_08815, spsy:AZE41_15720, pmar:B0X71_15265, baco:OXB_0001, lao:AOX59_08380, play:DNR44_017150, spae:E2C16_14135, vin:AKJ08_1053, baco:OXB_0746, daa:AKL17_2636, spsy:AZE41_13280, spsy:AZE41_07545, pmos:O165_028455, spsy:AZE41_06495, ssyi:EKG83_28255, mvn:Mevan_0172, pbd:PBOR_07290, pana:BBH88_14285, panc:E2636_06740, mhk:DFR87_06755, tmr:Tmar_1098, mdv:C5Q96_00430, spsy:AZE41_20705